One subsystem of AGORA2 Acinetobacter sp WC 141, a genome-scale metabolic model of Acinetobacter sp WC 141, version 2.01: 13 reactions and 7 genes.

reaction | equation | compartment | EC | gene rule | PMID
Cobinamide adenyltransferase | ATP + Cobinamide + proton <=> Adenosyl cobinamide + triphosphate(5-) | cytosol | 2.5.1.17 | - | -
Adenosyl cobinamide kinase | Adenosyl cobinamide + ATP => Adenosyl cobinamide phosphate + ADP + proton | cytosol | 2.7.1.156 | ACINWC141_RS01450 | -
Adenosyl cobinamide phosphate guanyltransferase | Adenosyl cobinamide phosphate + GTP + proton => Adenosine-GDP-cobinamide + Diphosphate | cytosol | 2.7.1.156 | 903915.3.287_35.peg | -
Adenosylcobalamin 5-phosphate synthase | Adenosine-GDP-cobinamide + N1-(alpha-D-ribosyl)-5,6-dimethylbenzimidazole => Adenosylcobalamin + GMP + proton | cytosol | 3.1.3.73 | 903915.3.291_38.peg | -
Adenosyl cobinamide kinase (GTP) | Adenosyl cobinamide + GTP => Adenosyl cobinamide phosphate + GDP + proton | cytosol | 2.7.1.156 | ACINWC141_RS01450 | -
Oxygen Independent coproporphyrinogen-III oxidase | 2 S-Adenosyl-L-methionine + Coproporphyrinogen III => 2 Carbon dioxide + 2 5-Deoxyadenosine + 2 L-methionine + Protoporphyrinogen IX | cytosol | 1.3.99.22 | - | -
protoporphyrinogen oxidase (anaerobic) | 3 Fumarate + Protoporphyrinogen IX => Protoporphyrin + 3 Succinate | cytosol | 1.3.3.4 | - | -
cob(I)yrinic acid a,c-diamide adenosyltransferase | ATP + Cob(I)yrinate a,c diamide + proton => Adenosyl cobyrinate diamide + triphosphate(5-) | cytosol | 2.5.1.17 | 903915.3.1400_30.peg | -
alpha-ribazole 5-phosphate phosphatase | N1-(5-Phospho-alpha-D-ribosyl)-5,6-dimethylbenzimidazole + Water => hydrogenphosphate + N1-(alpha-D-ribosyl)-5,6-dimethylbenzimidazole | cytosol | 3.1.3.- | ACINWC141_RS01460 | -
S adenosyl L methionine uroporphyrinogen III C methyltransferase | S-Adenosyl-L-methionine + Uroporphyrinogen III <=> S-Adenosyl-L-homocysteine + proton + Precorrin 1 | cytosol | - | ACINWC141_RS06330 | -
S adenosyl L methionine precorrin 1 C methyltransferase | S-Adenosyl-L-methionine + Precorrin 1 <=> S-Adenosyl-L-homocysteine + dihydrosirohydrochlorin | cytosol | - | ACINWC141_RS06330 | -
sirohydrochlorin dehydrogenase (NAD) | dihydrosirohydrochlorin + Nicotinamide adenine dinucleotide => proton + Nicotinamide adenine dinucleotide - reduced + sirohydrochlorin | cytosol | 1.3.1.76, 2.1.1.107 | 903915.3.1243_1_2.peg or 903915.3.1243_1_2.peg | -
sirohydrochlorin ferrochelatase | Fe2+ + sirohydrochlorin => 3 proton + Siroheme | cytosol | 2.1.1.107, 1.3.1.76, 4.99.1.4 | ACINWC141_RS06330 | -

Subsystem: Vitamin B12 metabolism